A KEGG organism pathway
Organism: Protobothrops mucrosquamatus (Taiwan habu) (Eukaryotes > Animals > Reptiles > Squamata)
Genes are placed on KEGG's reference pathway by orthology. The organism may not use every step.

[Interactions and regulation (reference wiring, genes placed by orthology)]
  Ultra-long-chain omega-hydroxy fatty acid binds the complex of KRT8 group (KRT8, 107284963 [KRT2], 107284973 [KRT2], 107284982 [KRT2], 107284991 [KRT2], 107285009 [KRT2], 107285020 [KRT2], 107291466 [KRT2], 107292785 [KRT2], 107292789 [KRT2], 107292791 [KRT2], 107292792 [KRT2], 107292794 [KRT2], 107298626 [KRT2], 107298627 [KRT2]) + DSG2/107292943 [DSG4].

[Genes]
  SPTLC2 (107284544): serine palmitoyltransferase [K00654; EC 2.3.1.50]
  SPTLC3 (107293250): serine palmitoyltransferase [K00654; EC 2.3.1.50]
  SPTLC1 (107293301): serine palmitoyltransferase [K00654; EC 2.3.1.50]
  UGCG (107290335): ceramide glucosyltransferase [K00720; EC 2.4.1.80]
  107299550: lysosomal acid glucosylceramidase-like [K01201; EC 3.2.1.45]
  107299551: lysosomal acid glucosylceramidase-like [K01201; EC 3.2.1.45]
  107299552: lysosomal acid glucosylceramidase-like [K01201; EC 3.2.1.45]
  107299553: lysosomal acid glucosylceramidase-like [K01201; EC 3.2.1.45]
  107299554: lysosomal acid glucosylceramidase-like [K01201; EC 3.2.1.45]
  FURIN (107289799): furin [K01349; EC 3.4.21.75]
  CAPN1 (107294378): calpain-1 catalytic subunit [K01367; EC 3.4.22.52]
  107294458: calpain-1 catalytic subunit [K01367; EC 3.4.22.52]
  BLMH (107298999): bleomycin hydrolase [K01372; EC 3.4.22.40]
  HAL (107284569): histidine ammonia-lyase [K01745; EC 4.3.1.3]
  PPP2R1A (107295075): serine/threonine-protein phosphatase 2A 65 kDa regulatory subunit A alpha isoform [K03456]
  PPP2R2D (107284338): serine/threonine-protein phosphatase 2A 55 kDa regulatory subunit B delta isoform [K04354]
  PPP2R2B (107291985): serine/threonine-protein phosphatase 2A 55 kDa regulatory subunit B beta isoform [K04354]
  PPP2R2A (107295004): serine/threonine-protein phosphatase 2A 55 kDa regulatory subunit B alpha isoform [K04354]
  107299171: serine/threonine-protein phosphatase 2A 55 kDa regulatory subunit B gamma isoform [K04354]
  PPP2CB (107285618): serine/threonine-protein phosphatase 2A catalytic subunit beta isoform [K04382; EC 3.1.3.16]
  PPP2CA (107294933): serine/threonine-protein phosphatase 2A catalytic subunit alpha isoform [K04382; EC 3.1.3.16]
  KDSR (107283581): 3-dehydrosphinganine reductase [K04708; EC 1.1.1.102]
  107296118: transglutaminase 3 [K05620; EC 2.3.2.13]
  107296120: transglutaminase 5 [K05622; EC 2.3.2.13]
  ABCA12 (107290456): LOW QUALITY PROTEIN: ATP-binding cassette sub-family A member 12 [K05646]
  TJP1 (107293008): tight junction protein ZO-1 [K05701]
  107282526: claudin [K06087]
  107282566: claudin [K06087]
  107284705: claudin [K06087]
  CLDN4 (107284707): claudin-4 [K06087]
  107284714: claudin [K06087]
  CLDN25 (107284757): putative claudin-25 [K06087]
  CLDN18 (107285899): claudin-18 [K06087]
  CLDN12 (107286837): claudin-12 [K06087]
  107287741: claudin [K06087]
  CLDN23 (107289557): claudin-23 [K06087]
  107290022: claudin [K06087]
  CLDN19 (107290030): claudin-19 [K06087]
  CLDN11 (107290261): claudin-11 [K06087]
  CLDN10 (107290358): claudin-10 isoform X1 [K06087]
  107290760: claudin [K06087]
  107290769: claudin [K06087]
  CLDN15 (107291319): claudin-15 [K06087]
  CLDN5 (107293410): claudin-5 [K06087]
  CLDN20 (107293957): claudin-20 [K06087]
  CLDN14 (107293980): LOW QUALITY PROTEIN: claudin-14 [K06087]
  107298865: claudin [K06087]
  107299144: claudin [K06087]
  107299843: claudin [K06087]
  107300207: claudin [K06087]
  107301310: claudin [K06087]
  107302683: claudin [K06087]
  CLDN2 (107303268): claudin-2 [K06087]
  114922244: claudin [K06087]
  OCLN (107289746): occludin [K06088]
  107297372: occludin-like [K06088]
  COL4A2 (107284270): collagen alpha-2(IV) chain [K06237]
  COL4A1 (107284271): collagen alpha-1(IV) chain [K06237]
  COL4A4 (107286669): collagen alpha-4(IV) chain [K06237]
  COL4A3 (107287766): collagen alpha-3(IV) chain [K06237]
  COL4A6 (107303140): collagen alpha-6(IV) chain [K06237]
  COL4A5 (107303151): collagen alpha-5(IV) chain [K06237]
  LAMA3 (107291296): LOW QUALITY PROTEIN: laminin subunit alpha-3 [K06240]
  LAMA5 (107296589): LOW QUALITY PROTEIN: laminin subunit alpha-5 [K06240]
  107298950: laminin, alpha 3/5 [K06240]
  LAMB3 (107290603): laminin subunit beta-3 [K06244]
  LAMC2 (107284986): laminin subunit gamma-2 [K06246]
  ITGA6 (107291524): integrin alpha-6 [K06485]
  ITGB4 (107290217): integrin beta-4 [K06525]
  DSG2 (107292802): desmoglein-2 [K07597]
  107292943: desmoglein 4 [K07599]
  COL17A1 (107284686): collagen type XVII alpha [K07603]
  KRT18 (107288181): keratin, type I cytoskeletal 18 [K07604]
  107291485: keratin, type I cytoskeletal 18 [K07604]
  107303022: keratin, type I cytoskeletal 12-like [K07604]
  107303023: keratin, type I cytoskeletal 42-like [K07604]
  107303024: keratin, type I cytoskeletal 17-like [K07604]
  KRT24 (107303090): keratin, type I cytoskeletal 24 [K07604]
  107303091: keratin, type I cytoskeletal 10 [K07604]
  107303092: keratin, type I cytoskeletal 23 [K07604]
  107303093: keratin, type I cytoskeletal 10 [K07604]
  107303095: keratin, type I cytoskeletal 14 [K07604]
  107303119: keratin, type I cytoskeletal 12 [K07604]
  107303120: keratin, type I cytoskeletal 20-like [K07604]
  107303121: keratin, type I cytoskeletal 19 [K07604]
  107303122: keratin, type I cytoskeletal 17-like [K07604]
  107303123: keratin, type I cytoskeletal 14-like isoform X1 [K07604]
  107284963: keratin, type II cytoskeletal 5-like [K07605]
  107284973: keratin, type II cytoskeletal 4-like [K07605]
  107284982: keratin, type II cytoskeletal-like [K07605]
  107284991: keratin, type II cytoskeletal 6C-like [K07605]
  107285009: keratin, type II cytoskeletal 5 [K07605]
  107285020: keratin, type II cytoskeletal 5-like [K07605]
  KRT8 (107288180): keratin, type II cytoskeletal 8 [K07605]
  107291466: keratin, type II cytoskeletal 8 [K07605]
  107292785: LOW QUALITY PROTEIN: keratin, type II cytoskeletal cochleal-like [K07605]
  107292789: keratin, type II cytoskeletal 4-like [K07605]
  107292791: keratin, type II cytoskeletal cochleal [K07605]
  107292792: keratin, type II cytoskeletal 5-like isoform X1 [K07605]
  107292794: keratin, type II cytoskeletal 5 [K07605]
  107298626: keratin, type II cytoskeletal 5-like [K07605]
  107298627: keratin, type II cytoskeletal 6A [K07605]
  107282468: prostasin-like [K08664; EC 3.4.21.-]
  107290095: tryptase-like [K08664; EC 3.4.21.-]
  107294320: prostasin-like [K08664; EC 3.4.21.-]
  107296295: prostasin-like [K08664; EC 3.4.21.-]
  ST14 (107289310): suppressor of tumorigenicity 14 protein [K08670; EC 3.4.21.109]
  PCSK6 (107283875): proprotein convertase subtilisin/kexin type 6 [K08672; EC 3.4.21.-]
  107296270: bifunctional epoxide hydrolase 2-like [K08726; EC 3.3.2.10, 3.1.3.76]
  SLC27A1 (107287235): long-chain fatty acid transport protein 1 [K08745; EC 6.2.1.-]
  SLC27A4 (107302940): long-chain fatty acid transport protein 4 [K08745; EC 6.2.1.-]
  JUP (107303097): junction plakoglobin [K10056]
  ELOVL1 (107283452): elongation of very long chain fatty acids protein 1 [K10247; EC 2.3.1.199]
  ELOVL4 (107288224): elongation of very long chain fatty acids protein 4 [K10249; EC 2.3.1.199]
  DSP (107282997): desmoplakin [K10381]
  107293452: dystonin [K10382]
  107295498: dystonin [K10382]
  EVPL (107290784): envoplakin [K10383]
  PPL (107290378): periplakin [K10386]
  PKP1 (107287794): plakophilin-1 [K10387]
  PLEC (107288484): plectin [K10388]
  PPP2R3B (107284248): serine/threonine-protein phosphatase 2A regulatory subunit B'' subunit beta isoform X1 [K11583]
  PPP2R3A (107290041): serine/threonine-protein phosphatase 2A regulatory subunit B'' subunit alpha isoform X1 [K11583]
  PPP2R3C (107290213): serine/threonine-protein phosphatase 2A regulatory subunit B'' subunit gamma [K11583]
  PPP2R5A (107286334): serine/threonine-protein phosphatase 2A 56 kDa regulatory subunit alpha isoform [K11584]
  PPP2R5E (107293312): serine/threonine-protein phosphatase 2A 56 kDa regulatory subunit epsilon isoform [K11584]
  PPP2R5C (107295367): serine/threonine-protein phosphatase 2A 56 kDa regulatory subunit gamma isoform isoform X1 [K11584]
  PPP2R5B (107295995): serine/threonine-protein phosphatase 2A 56 kDa regulatory subunit beta isoform [K11584]
  107297200: LOW QUALITY PROTEIN: serine/threonine-protein phosphatase 2A 56 kDa regulatory subunit delta isoform [K11584]
  114923370: serine/threonine-protein phosphatase 2A 56 kDa regulatory subunit delta isoform-like [K11584]
  PKP2 (107287197): plakophilin-2 [K12642]
  ABHD5 (107294103): 1-acylglycerol-3-phosphate O-acyltransferase ABHD5 [K13699; EC 2.3.1.51]
  GBA2 (107287341): non-lysosomal glucosylceramidase [K17108; EC 3.2.1.45]
  S100A10 (107285205): protein S100-A10 [K17274]
  107287120: ultra-long-chain fatty acid omega-hydroxylase [K17731; EC 1.14.14.177]
  107297129: hydroperoxide isomerase ALOXE3-like [K18684; EC 4.2.1.152, 5.4.4.7]
  107297130: hydroperoxide isomerase ALOXE3-like [K18684; EC 4.2.1.152, 5.4.4.7]
  107297132: hydroperoxide isomerase ALOXE3-like [K18684; EC 4.2.1.152, 5.4.4.7]
  107285227: protein S100-A9 [K21128]
  EPHX3 (107301394): epoxide hydrolase 3 [K22368; EC 3.3.2.10]
  S100A1 (107285222): protein S100-A1 [K23758]
  107285202: protein S100-A4 [K23761]
  107285216: protein S100-A6 [K23764]
  S100A11 (107285204): protein S100-A11/13 [K23765]
  S100A13 (107285220): protein S100-A11/13 [K23765]
  CERS3 (107283879): very-long-chain ceramide synthase / ultra-long-chain ceramide synthase [K24622; EC 2.3.1.297, 2.3.1.298]
  KAZN (107291379): kazrin [K28344]
  PKP3 (107291101): plakophilin 3 [K28841]

The pathway described above: Cornified envelope formation - Protobothrops mucrosquamatus (Taiwan habu)
KEGG pathway pmur04382
Class: Organismal Systems > Development and regeneration
